Aromatic amino acid biosynthesis in Gilvimarinus DA14

Genome GCF_024204685.1 (Gammaproteobacteria); 17 of 23 orthologous groups present.

- AroG1, 3-deoxy-D-arabino-heptulosonate 7-phosphate (DAHP) synthase (COG0722; EC 2.5.1.54): NHM04_RS02720 (WP_254265519.1, 361 aa)
- AroB, 3-dehydroquinate synthetase (COG0337; EC 4.2.3.4): NHM04_RS07670 (WP_254266394.1, 361 aa), NHM04_RS14975 (WP_254264561.1, 381 aa)
- AroQ, 3-dehydroquinate dehydratase (COG0757; EC 4.2.1.10): NHM04_RS06830 (WP_254266242.1, 147 aa)
- AroE, Shikimate 5-dehydrogenase (COG0169; EC 1.1.1.25): NHM04_RS11520 (WP_254263938.1, 280 aa)
- AroK, Shikimate kinase (COG0703; EC 2.7.1.71): NHM04_RS03280 (WP_254265626.1, 175 aa), NHM04_RS07675 (WP_254266395.1, 169 aa)
- AroA, 5-enolpyruvylshikimate-3-phosphate synthase (COG0128; EC 2.5.1.19): NHM04_RS16625 (WP_254264872.1, 428 aa)
- AroC, Chorismate synthase (COG0082; EC 4.2.3.5): NHM04_RS04150 (WP_254265785.1, 366 aa)
- PheA, Chorismate mutase (COG1605; EC 5.4.99.5): NHM04_RS02885 (WP_254265550.1, 365 aa)
- PheA2, Prephenate dehydratase (COG0077; EC 4.2.1.51): NHM04_RS02885 (WP_254265550.1, 365 aa)
- TyrA, Prephenate dehydrogenase (COG0287; EC 1.3.1.12): NHM04_RS02880 (WP_254265549.1, 302 aa)
- TrpE, Anthranilate/para-aminobenzoate synthases component I (COG0147): NHM04_RS00970 (WP_254265192.1, 459 aa), NHM04_RS02040 (WP_254265388.1, 473 aa)
- PabA, Anthranilate/para-aminobenzoate synthase component II (glutamine amidotransferase) (COG0512): NHM04_RS00975 (WP_256527003.1, 218 aa), NHM04_RS15455 (WP_254264651.1, 195 aa)
- TrpD, Anthranilate phosphoribosyltransferase glycosyltransferase domain (COG0547; EC 2.4.2.18): NHM04_RS15460 (WP_254264652.1, 343 aa)
- TrpF, Phosphoribosylanthranilate isomerase (COG0135; EC 5.3.1.24): NHM04_RS04075 (WP_254265772.1, 213 aa)
- TrpC, Indole-3-glycerol phosphate synthase (COG0134; EC 4.1.1.48): NHM04_RS15465 (WP_254264653.1, 270 aa)
- TrpA, Tryptophan synthase alpha chain (COG0159; EC 4.2.1.20): NHM04_RS04065 (WP_254265770.1, 268 aa)
- TrpB, Tryptophan synthase beta chain (COG0133; EC 4.2.1.20): NHM04_RS04070 (WP_254265771.1, 407 aa)
Not found in this genome: AroGA (COG2876), AroG2 (COG3200), AroD (COG0710), AroK2 (COG1685), AroH (COG4401), TrpB2 (COG1350)
